Organism: Candidatus Borrelia tachyglossi. Proteins placed by automatic annotation (unreviewed entries).

Sub-pathway: glycine from L-serine
Step 1 of 1: glycine hydroxymethyltransferase (EC 2.1.2.1). Genes: glyA (CR532_03135, A0A2S1LXD9)
  (6R)-5,10-methylene-5,6,7,8-tetrahydrofolate + glycine + H2O = (6S)-5,6,7,8-tetrahydrofolate + L-serine [RHEA:15481]

Pathway: glycine biosynthesis (amino-acid biosynthesis) in Candidatus Borrelia tachyglossi.
